(S)-3-hydroxy-3-methylglutaryl-CoA degradation in Aspergillus sydowii CBS 593.65

Class: Metabolic intermediate metabolism. Proteins placed by automatic annotation (unreviewed entries).

Sub-pathway: acetoacetate from (S)-3-hydroxy-3-methylglutaryl-CoA
Step 1 of 1: hydroxymethylglutaryl-CoA lyase (EC 4.1.3.4). Genes: ASPSYDRAFT_165032 (A0A1L9SY80)
  (3S)-3-hydroxy-3-methylglutaryl-CoA = acetoacetate + acetyl-CoA [RHEA:24404]

Not placed at a step:
Other members. Genes: ASPSYDRAFT_58154 (A0A1L9THW3)
